L-alanine degradation via dehydrogenase pathway in Streptomyces mutabilis

Class: Amino-acid degradation. Proteins placed by automatic annotation (unreviewed entries).

Sub-pathway: NH(3) and pyruvate from L-alanine
Step 1 of 1: alanine dehydrogenase (EC 1.4.1.1). Genes: FM21_09345 (A0A086N573)
  L-alanine + NAD(+) + H2O = pyruvate + NH4(+) + NADH + H(+) [RHEA:18405]
